Organism: Bacillus thermotolerans. Proteins placed by automatic annotation (unreviewed entries).

Sub-pathway: CoA from (R)-pantothenate
Step 1 of 5: pantothenate kinase (EC 2.7.1.33). Genes: coaX (QY95_02443, A0A0F5I2B6)
  (R)-pantothenate + ATP = (R)-4'-phosphopantothenate + ADP + H(+) [RHEA:16373]
Step 3 of 5: phosphopantothenoylcysteine decarboxylase (EC 4.1.1.36); phosphopantothenate--cysteine ligase (CTP) (EC 6.3.2.5). Genes: coaBC (QY95_00155, A0A0F5I9V2)
  N-[(R)-4-phosphopantothenoyl]-L-cysteine + H(+) = (R)-4'-phosphopantetheine + CO2 [RHEA:16793]
  (R)-4'-phosphopantothenate + L-cysteine + CTP = N-[(R)-4-phosphopantothenoyl]-L-cysteine + CMP + diphosphate + H(+) [RHEA:19397]
Step 4 of 5: pantetheine-phosphate adenylyltransferase (EC 2.7.7.3). Genes: coaD (QY95_00101, A0A0F5IAQ1)
  (R)-4'-phosphopantetheine + ATP + H(+) = 3'-dephospho-CoA + diphosphate [RHEA:19801]
Step 5 of 5: dephospho-CoA kinase (EC 2.7.1.24). Genes: coaE (QY95_01562, A0A0F5IDR5)
  3'-dephospho-CoA + ATP = ADP + CoA + H(+) [RHEA:18245]

Pathway: coenzyme A biosynthesis (cofactor biosynthesis) in Bacillus thermotolerans.
